A KEGG organism pathway
Organism: Flavobacterium alkalisoli (Prokaryotes > Bacteria > Bacteroidota > Flavobacterium)
The steps and any description are KEGG's general ones. This genome's genes are matched to them by orthology.

## Reaction sequence 1
(1) L-Serine => O-Acetyl-L-serine. L-Serine + Acetyl-CoA <=> O-Acetyl-L-serine + CoA (R00586, EC 2.3.1.30). Catalysed by serine O-acetyltransferase: FUA48_09070.
(2) O-Acetyl-L-serine + Hydrogen sulfide => L-Cysteine. O-Acetyl-L-serine + Hydrogen sulfide <=> L-Cysteine + Acetate (R00897, EC 2.5.1.47). Catalysed by cysteine synthase: cysK (FUA48_09075).

## Further reactions
Sulfate <=> Adenylyl sulfate. ATP + Sulfate <=> Diphosphate + Adenylyl sulfate (R00529, EC 2.7.7.4). Catalysed by sulfate adenylyltransferase subunit 1: FUA48_07555; sulfate adenylyltransferase subunit 2: FUA48_07550.
3'-Phosphoadenylyl sulfate => Sulfite. Thioredoxin + 3'-Phosphoadenylyl sulfate <=> Thioredoxin disulfide + Sulfite + Adenosine 3',5'-bisphosphate (R02021, EC 1.8.4.8). Catalysed by phosphoadenosine phosphosulfate reductase: FUA48_07545.
3'-Phosphoadenylyl sulfate => Adenylyl sulfate. 3'-Phosphoadenylyl sulfate + H2O <=> Adenylyl sulfate + Orthophosphate (R00508, EC 3.1.3.7). Catalysed by bifunctional oligoribonuclease and PAP phosphatase NrnA: FUA48_16580.
L-Homocysteine => Hydrogen sulfide. L-Homocysteine + H2O <=> Hydrogen sulfide + Ammonia + 2-Oxobutanoate (R01283, EC 4.4.1.2). Catalysed by cystathionine gamma-lyase / homocysteine desulfhydrase: FUA48_15650.

The pathway described above: Sulfur metabolism - Flavobacterium alkalisoli
KEGG pathway fak00920
Class: Metabolism > Energy metabolism

Sulfur is an essential element for life and the metabolism of organic sulfur compounds plays an important role in the global sulfur cycle. Sulfur occurs in various oxidation states ranging from +6 in sulfate to -2 in sulfide (H2S). Sulfate reduction can occur in both an energy consuming assimilatory pathway and an energy producing dissimilatory pathway. The assimilatory pathway, which is found in a wide range of organisms, produces reduced sulfur compounds for the biosynthesis of S-containing amino acids and does not lead to direct excretion of sulfide. In the dissimilatory pathway, which is restricted to obligatory anaerobic bacterial and archaeal lineages, sulfate (or sulfur) is the terminal electron acceptor of the respiratory chain producing large quantities of inorganic sulfide. Both pathways start from the activation of sulfate by reaction with ATP to form adenylyl sulfate (APS). In the assimilatory pathway APS is converted to 3'-phosphoadenylyl sulfate (PAPS) and then reduced to sulfite, and sulfite is further reduced to sulfide by the assimilatory sulfite reductase. In the dissimilatory pathway APS is directly reduced to sulfite, and sulfite is further reduced to sulfide by the dissimilatory sulfite reductase. The capacity for oxidation of sulfur is quite widespread among bacteria and archaea, comprising phototrophs and chemolithoautotrophs. The SOX (sulfur-oxidation) system is a well-known sulfur oxidation pathway and is found in both photosynthetic and non-photosynthetic sulfur-oxidizing bacteria. Green sulfur bacteria and purple sulfur bacteria carry out anoxygenic photosynthesis with reduced sulfur compounds such as sulfide and elemental sulfur, as well as thiosulfate (in some species with the SOX system), as the electron donor for photoautotrophic growth. In some chemolithoautotrophic sulfur oxidizers (such as Thiobacillus denitrificans), it has been suggested that dissimilatory sulfur reduction enzymes operate in the reverse direction, forming a sulfur oxidation pathway from sulfite to APS and then to sulfate.

## Modules complete in this genome
Cysteine biosynthesis, serine => cysteine (M00021)
